IRAK2 mediated activation of TAK1 complex upon TLR7/8 or 9 stimulation

Organism: Mus musculus
Source: Reactome R-MMU-975163

Inferred computationally, by protein orthology, from the curated human pathway; names of forms and residue numbers follow that pathway's proteins.

Evidence (PubMed): 16831874, 12140561, 17878161

Parent pathway: TRAF6 mediated induction of NFkB and MAP kinases upon TLR7/8 or 9 activation

Steps in order:

Step 1. IRAK2 induces TRAF6 oligomerization initiated from endosomal compartments
Inputs: 2 TRAF6 [cytosol] + TRAF6:p-IRAK2 [endosome membrane]
Outputs: p-IRAK2:oligo-TRAF6 [endosome membrane]
Where:
  TRAF6:p-IRAK2 = complex of TRAF6, p-IRAK2 (Irak2)
  p-IRAK2 (Irak2): with phosphorylated residue
  p-IRAK2:oligo-TRAF6 = complex of 2 TRAF6, TRAF6:p-IRAK2
Evidence (PubMed): 17878161
Followed by: step 2

Step 2. Auto ubiquitination of oligo-TRAF6 bound to p-IRAK2 at endosome membrane
Inputs: 9 ubiquitin [cytosol] + p-IRAK2:oligo-TRAF6 [endosome membrane]
Outputs: p-IRAK2:K63-linked pUb oligo-TRAF6 [endosome membrane]
Catalyst: p-IRAK2:oligo-TRAF6 [endosome membrane], ubiquitin-protein transferase activity (active unit: TRAF6) (EC 6.3.2.19)
Where:
  ubiquitin = any of Ubiquitin (Uba52), Ubiquitin (Ubb 1), Ubiquitin (Pps27a) (Rps27a), Rps27a(77-152), Ubiquitin (Ubc 1), Ubiquitin (Ubc 2), Ubiquitin (Ubc 3), Ubiquitin related 1 (Ubc r1), Ubiquitin (Ubc 4), Ubiquitin (Ubc 5), Ubiquitin (Ubc 6), Ubiquitin (Ubc 7), Ubiquitin (Ubc 8)
  p-IRAK2:K63-linked pUb oligo-TRAF6 = complex of p-IRAK2 (Irak2), 3 K63polyUb-TRAF6
  K63polyUb-TRAF6: with ubiquitinylated lysine at 124
Evidence (PubMed): 17135271
Followed by: step 4, step 3

Step 3. Activated TRAF6 synthesizes unanchored polyubiquitin chains upon TLR stimulation
Inputs: ubiquitin
Outputs: K63polyUb
Compartment: cytosol
Catalyst: K63-linked polyUb TRAF6 complexes [endosome membrane], ubiquitin-protein transferase activity (active unit: TRAF6) (EC 6.3.2.19)
Where:
  K63-linked polyUb TRAF6 complexes = any of p-IRAK2:K63-linked pUb oligo-TRAF6, K63-pUb-TRAF6:TICAM1:TRAM:TLR4:LY96:LPS:CD14
  K63-pUb-TRAF6:TICAM1:TRAM:TLR4:LY96:LPS:CD14 = complex of TICAM1:TRAM:TLR4:LY96:LPS:CD14, K63polyUb-TRAF6
  TICAM1:TRAM:TLR4:LY96:LPS:CD14 = complex of TRAM:TLR4:LY96:LPS:CD14, 2 TICAM1
  TRAM:TLR4:LY96:LPS:CD14 = complex of 2 phospho-Ticam2, TLR4:LY96:LPS:CD14
  phospho-Ticam2: with N-myristoylglycine at 2, O-phospho-L-serine at 16
  TLR4:LY96:LPS:CD14 = complex of 2 GPIN-CD14(20-345), 2 LPS, 2 TLR4:LY96
  GPIN-CD14(20-345): with N-asparaginyl-glycosylphosphatidylinositolethanolamine at 345
  LPS = lipopolysaccharide
  TLR4:LY96 = complex of LY96, TLR4
Evidence (PubMed): 19675569
Follows, from another pathway: Auto ubiquitination of TRAF6 bound to the activated TLR4 complex (in TRAF6-mediated induction of TAK1 complex within TLR4 complex)
Followed by: step 4

Step 4. Activated TRAF6:p-IRAK2 interacts with TAK1 complex upon TLR7/8 or 9 stimulation
Inputs: 3 TAK1 complex [cytosol] + 3 K63polyUb [cytosol] + p-IRAK2:K63-linked pUb oligo-TRAF6 [endosome membrane]
Outputs: p-IRAK2:K63-linked pUb oligo-TRAF6:free K63 pUb:TAK1 complex [endosome membrane]
Where:
  TAK1 complex = complex of TAB2,TAB3, TAB1, MAP3K7
  TAB2,TAB3 = any of TAB2, TAB3
  p-IRAK2:K63-linked pUb oligo-TRAF6:free K63 pUb:TAK1 complex = complex of 3 TAK1 complex, 3 K63polyUb, p-IRAK2:K63-linked pUb oligo-TRAF6
Evidence (PubMed): 15327770, 10882101, 19675569, 27164085
Followed by: step 5

Step 5. Auto phosphorylation of TAK1 bound to p-IRAK2:pUb oligo-TRAF6: free K63 pUb:TAB1:TAB2/TAB3 upon TLR7/8 or 9 activation
Inputs: 6 ATP [cytosol] + p-IRAK2:K63-linked pUb oligo-TRAF6:free K63 pUb:TAK1 complex [endosome membrane]
Outputs: 6 ADP [cytosol] + p-IRAK2:K63-linked pUb oligo-TRAF6:free K63-linked pUb:p-TAK1complex [endosome membrane]
Where:
  p-IRAK2:K63-linked pUb oligo-TRAF6:free K63-linked pUb:p-TAK1complex = complex of 3 p-T184,T187-MAP3K7 (Map3k7), 3 K63polyUb, 3 TAB1, 3 TAB2/3, p-IRAK2:K63-linked pUb oligo-TRAF6
  p-T184,T187-MAP3K7 (Map3k7): with O-phospho-L-threonine at 184, O-phospho-L-threonine at 187
  TAB2/3 = any of TAB2, TAB3
Evidence (PubMed): 15327770, 16260493, 10702308, 14633987, 16186825

Genes (15): Cd14, Irak2, Ly96, Map3k7, Rps27a, Tab1, Tab2, Tab3, Ticam1, Ticam2, Tlr4, Traf6, Uba52, Ubb, Ubc